1206741.4 (emmamglass/ProbioticsAndWomensHealth): Carbon fixation pathways in prokaryotes
Organism: Nocardia concava NBRC 100430
3 reactions and 15 genes.
The model file names no subsystems; reactions are grouped by the subsystem or pathway that their identifiers have in BiGG, VMH, KEGG or MetaCyc, so a group may be only a fragment of its pathway.
Gene identifiers with a prefix, such as nsr:NS506_00557, appear to be sequence matches in KEGG and can belong to other species.

1. Propanoyl-Coa:Nadp+ 2-Oxidoreductase, Nucleus (rxn35427_c), EC 1.3.1.-, 1.3.1.84
   NADP + Propionyl-CoA <=> NADPH + H+ + Acrylyl-CoA  (cytosol)
   Genes: nsr:NS506_00557 or pses:PSCI_5565 or vdi:Vdis_0393 or pyr:P186_0181 or age:AA314_03269 or vmo:VMUT_1233 or msd:MYSTI_03692 or tvi:Thivi_0214 or mbd:MEBOL_000911 or sur:STAUR_8160 or pfs:PFLU_2204

2. Succinyl-Coa:Malate Coa-Transferase (rxn00286_c), EC 2.8.3.-, 2.8.3.22
   Succinyl-CoA + L-Malate <=> Malyl-CoA + Succinate  (cytosol)
   Genes: app:CAP2UW1_2506 or rrs:RoseRS_4175 or rca:Rcas_0910

3. (3S)-citramalyl-CoA hydro-lyase (mesaconyl-C4-CoA-forming) (rxn16142_c), EC 4.2.1.153
   (E)-3-carboxybut-2-enoyl-CoA + H2O <=> L-Citramalyl-CoA  (cytosol)
   Genes: mva:Mvan_0531